Pathway: Teichoic acid biosynthesis - Mycoavidus sp. B2-EB
KEGG pathway myco00552
Organism: Mycoavidus sp. B2-EB (Prokaryotes > Bacteria > Betaproteobacteria > Mycoavidus)
The steps and any description are KEGG's general ones. This genome's genes are matched to them by orthology.
Class: Metabolism > Glycan biosynthesis and metabolism

[Reactions]
  di-trans,poly-cis-Undecaprenyl diphosphate => di-trans,poly-cis-Undecaprenyl phosphate. di-trans,poly-cis-Undecaprenyl diphosphate + H2O <=> di-trans,poly-cis-Undecaprenyl phosphate + Orthophosphate (R05627, EC 3.6.1.27). Catalysed by undecaprenyl-diphosphatase: uppP2 (MPB2EB_1220).
